Pyridoxine 5'-phosphate biosynthesis in Sphingopyxis indica

Class: Cofactor biosynthesis. Proteins placed by automatic annotation (unreviewed entries).

Sub-pathway: pyridoxine 5'-phosphate from D-erythrose 4-phosphate
Step 4 of 5: 4-hydroxythreonine-4-phosphate dehydrogenase (EC 1.1.1.262). Genes: pdxA (SAMN06295955_101730, A0A239EEI7)
  4-(phosphooxy)-L-threonine + NAD(+) = 3-amino-2-oxopropyl phosphate + CO2 + NADH [RHEA:32275]
Step 5 of 5: pyridoxine 5'-phosphate synthase (EC 2.6.99.2). Genes: pdxJ (SAMN06295955_101443, A0A239DWN7)
  3-amino-2-oxopropyl phosphate + 1-deoxy-D-xylulose 5-phosphate = pyridoxine 5'-phosphate + phosphate + 2 H2O + H(+) [RHEA:15265]
